# RNA biosynthesis > RNA polymerase III-dependent transcription > TFIIIc transcription factor complex > promotor-binding component TFC3

Organism: Populus trichocarpa
Source: MapMan bin assignment (PLAZA 5.0)

Genes assigned to this bin (1):
- LOC112326972 (uncharacterized LOC112326972)

Identifier: 15.4.4.3
Parent bin: RNA biosynthesis > RNA polymerase III-dependent transcription > TFIIIc transcription factor complex
